EMBL GEMs Micromonospora krabiensis DSM 45344: Cofactor and Prosthetic Group Biosynthesis
Organism: Micromonospora krabiensis DSM 45344
118 reactions and 117 genes.
The model file names no subsystems; reactions are grouped by the subsystem or pathway that their identifiers have in BiGG, VMH, KEGG or MetaCyc, so a group may be only a fragment of its pathway.

1. 4-aminobenzoate synthase, EC 4.1.3.38
   4-amino-4-deoxychorismate => 4-Aminobenzoate + H+ + Pyruvate  (cytosol)
   Genes: WP_091594614.1

2. Dihydropteroate synthase, EC 2.5.1.15
   4-Aminobenzoate + 6-hydroxymethyl-dihydropterin pyrophosphate => Dihydropteroate + Diphosphate  (cytosol)
   Genes: WP_091592645.1 or WP_091594317.1

3. Dihydrofolate synthase, EC 6.3.2.17
   ATP + Dihydropteroate + L-Glutamate => ADP + 7,8-Dihydrofolate + H+ + Phosphate  (cytosol)
   Genes: WP_091595854.1

4. Dihydrofolate reductase, EC 1.5.1.3
   7,8-Dihydrofolate + H+ + Nicotinamide adenine dinucleotide phosphate - reduced <=> Nicotinamide adenine dinucleotide phosphate + 5,6,7,8-Tetrahydrofolate  (cytosol)

5. 1-deoxy-D-xylulose 5-phosphate synthase, EC 2.2.1.7
   Glyceraldehyde 3-phosphate + H+ + Pyruvate => CO2 + 1-deoxy-D-xylulose 5-phosphate  (cytosol)
   Genes: WP_091590654.1

6. 1-deoxy-D-xylulose reductoisomerase, EC 1.1.1.267
   1-deoxy-D-xylulose 5-phosphate + H+ + Nicotinamide adenine dinucleotide phosphate - reduced => 2-C-methyl-D-erythritol 4-phosphate + Nicotinamide adenine dinucleotide phosphate  (cytosol)
   Genes: WP_091590974.1

7. 2-C-methyl-D-erythritol 4-phosphate cytidylyltransferase, EC 2.7.7.60
   2-C-methyl-D-erythritol 4-phosphate + CTP + H+ => 4-(cytidine 5'-diphospho)-2-C-methyl-D-erythritol + Diphosphate  (cytosol)
   Genes: WP_091589931.1 or WP_091594392.1

8. 4-(cytidine 5'-diphospho)-2-C-methyl-D-erythritol kinase, EC 2.7.1.148
   4-(cytidine 5'-diphospho)-2-C-methyl-D-erythritol + ATP => 2-phospho-4-(cytidine 5'-diphospho)-2-C-methyl-D-erythritol + ADP + H+  (cytosol)
   Genes: WP_091592515.1

9. 2-C-methyl-D-erythritol 2,4-cyclodiphosphate synthase, EC 4.6.1.12
   2-phospho-4-(cytidine 5'-diphospho)-2-C-methyl-D-erythritol => 2-C-methyl-D-erythritol 2,4-cyclodiphosphate + CMP  (cytosol)
   Genes: WP_091594394.1

10. 2C-methyl-D-erythritol 2,4 cyclodiphosphate dehydratase
   2-C-methyl-D-erythritol 2,4-cyclodiphosphate + Nicotinamide adenine dinucleotide - reduced => 1-hydroxy-2-methyl-2-(E)-butenyl 4-diphosphate + H2O + Nicotinamide adenine dinucleotide  (cytosol)
   Genes: WP_091590969.1

11. 1-hydroxy-2-methyl-2-(E)-butenyl 4-diphosphate reductase (dmpp), EC 1.17.1.2
   H+ + 1-hydroxy-2-methyl-2-(E)-butenyl 4-diphosphate + Nicotinamide adenine dinucleotide - reduced => Dimethylallyl diphosphate + H2O + Nicotinamide adenine dinucleotide  (cytosol)
   Genes: WP_091596949.1 or WP_091598280.1

12. Dimethylallyltranstransferase, EC 2.5.1.1
   Dimethylallyl diphosphate + Isopentenyl diphosphate => Geranyl diphosphate + Diphosphate  (cytosol)
   Genes: WP_091589165.1 or WP_091593212.1 or WP_091593462.1

13. Geranyltranstransferase, EC 2.5.1.10
   Geranyl diphosphate + Isopentenyl diphosphate => Farnesyl diphosphate + Diphosphate  (cytosol)
   Genes: WP_091592316.1 or WP_091593212.1 or WP_091593460.1 or WP_091593462.1

14. Heme O synthase, EC 2.5.1.-
   Farnesyl diphosphate + H2O + Protoheme => Heme O + Diphosphate  (cytosol)

15. Octaprenyl pyrophosphate synthase, EC 2.5.1.90
   Farnesyl diphosphate + 5 Isopentenyl diphosphate => All-trans-Octaprenyl diphosphate + 5 Diphosphate  (cytosol)
   Genes: WP_091593212.1 or WP_091593462.1 or WP_091596094.1 or WP_091596611.1

16. 1,4-dihydroxy-2-naphthoate octaprenyltransferase, EC 2.5.1.74
   1,4-Dihydroxy-2-naphthoate + H+ + All-trans-Octaprenyl diphosphate => 2-Demethylmenaquinol 8 + CO2 + Diphosphate  (cytosol)
   Genes: WP_091593306.1 and WP_091593311.1

17. S-adenosylmethione:2-demthylmenaquinole methyltransferase (menaquinone 8), EC 2.1.1.163
   2-Demethylmenaquinol 8 + S-Adenosyl-L-methionine => S-Adenosyl-L-homocysteine + H+ + Menaquinol 8  (cytosol)
   Genes: WP_091596946.1 or WP_091597980.1

18. Isopentenyl-diphosphate D-isomerase, EC 5.3.3.2
   Isopentenyl diphosphate <=> Dimethylallyl diphosphate  (cytosol)
   Genes: WP_091593466.1

19. 1-hydroxy-2-methyl-2-(E)-butenyl 4-diphosphate reductase (ipdp), EC 1.17.1.2
   H+ + 1-hydroxy-2-methyl-2-(E)-butenyl 4-diphosphate + Nicotinamide adenine dinucleotide - reduced => H2O + Isopentenyl diphosphate + Nicotinamide adenine dinucleotide  (cytosol)
   Genes: WP_091596949.1 or WP_091598280.1

20. Pyridoxine 5'-phosphate synthase
   1-deoxy-D-xylulose 5-phosphate + Nicotinamide adenine dinucleotide + O-Phospho-4-hydroxy-L-threonine => CO2 + H+ + 2 H2O + Nicotinamide adenine dinucleotide - reduced + Pyridoxine 5'-phosphate + Phosphate  (cytosol)

21. Pyridoxine 5'-phosphate oxidase, EC 1.4.3.5
   O2 + Pyridoxine 5'-phosphate => Hydrogen peroxide + Pyridoxal 5'-phosphate  (cytosol)
   Genes: WP_091593021.1

22. D-alanine transaminase
   D-Alanine + Pyridoxal 5'-phosphate => Pyridoxamine 5'-phosphate + Pyruvate  (cytosol)
   Genes: WP_091589005.1 or WP_091596602.1

23. Hypothetical enyme, EC 3.1.3.74
   H2O + Pyridoxamine 5'-phosphate => Phosphate + Pyridoxamine  (cytosol)
   Genes: WP_091597260.1

24. Pyridoxamine 5'-phosphate oxidase, EC 1.4.3.5
   H2O + O2 + Pyridoxamine 5'-phosphate => Hydrogen peroxide + Ammonium + Pyridoxal 5'-phosphate  (cytosol)
   Genes: WP_091593021.1

25. Alanine transaminase
   L-Alanine + Pyridoxal 5'-phosphate => Pyridoxamine 5'-phosphate + Pyruvate  (cytosol)
   Genes: WP_091589005.1 or WP_091596602.1

26. Pyridoxal 5-phosphate phosphatase, EC 3.1.3.74
   H2O + Pyridoxal 5'-phosphate => Phosphate + Pyridoxal  (cytosol)
   Genes: WP_091593919.1 or WP_091593920.1 or WP_091597260.1

27. Pyridoxal kinase, EC 2.7.1.35
   ATP + Pyridoxal => ADP + H+ + Pyridoxal 5'-phosphate  (cytosol)

28. Pyridoxine 5-phosphate phosphatase, EC 3.1.3.74
   H2O + Pyridoxine 5'-phosphate => Phosphate + Pyridoxine  (cytosol)
   Genes: WP_091593919.1 or WP_091597260.1

29. Thiazole phosphate synthesis
   ATP + L-Cysteine + 1-deoxy-D-xylulose 5-phosphate + L-Tyrosine => 4-Methyl-5-(2-phosphoethyl)-thiazole + L-Alanine + AMP + CO2 + H+ + H2O + Diphosphate + 4-Hydroxy-benzyl alcohol  (cytosol)
   Genes: WP_091594983.1 or WP_091594985.1 or WP_091599365.1

30. Thiamine-phosphate diphosphorylase, EC 2.5.1.3
   2-Methyl-4-amino-5-hydroxymethylpyrimidine diphosphate + 4-Methyl-5-(2-phosphoethyl)-thiazole + H+ => Diphosphate + Thiamin monophosphate  (cytosol)
   Genes: WP_091594981.1 or WP_091594989.1

31. Thiamine-phosphate kinase, EC 2.7.4.16
   ATP + Thiamin monophosphate => ADP + Thiamine diphosphate  (cytosol)
   Genes: WP_091591111.1

32. Thiamin pyrophosphatase, EC 3.6.1.15
   H2O + Thiamine diphosphate => H+ + Phosphate + Thiamin monophosphate  (cytosol)
   Genes: WP_091597612.1

33. Acidphosphatase, EC 3.1.3.2
   2 H2O + Thiamine diphosphate => H+ + 2 Phosphate + Thiamin  (cytosol)
   Genes: WP_091594717.1

34. Thiamine kinase, EC 2.7.1.89
   ATP + Thiamin => ADP + H+ + Thiamin monophosphate  (cytosol)
   Genes: WP_091587747.1

35. Thiazole phosphate synthesis
   ATP + Dehydroglycine + 1-deoxy-D-xylulose 5-phosphate + H+ + IscS with bound sulfur + Nicotinamide adenine dinucleotide phosphate - reduced => 4-Methyl-5-(2-phosphoethyl)-thiazole + AMP + CO2 + 2 H2O + IscS sulfur acceptor protein + Nicotinamide adenine dinucleotide phosphate + Diphosphate  (cytosol)
   Genes: WP_091591263.1 and WP_091594824.1 and WP_091594981.1 and WP_091594983.1

36. ISC Cysteine desulfuration
   L-Cysteine + IscS sulfur acceptor protein => L-Alanine + IscS with bound sulfur  (cytosol)
   Genes: WP_091591263.1 or WP_091596470.1

37. S-adenosylmethione:2-demethylmenaquinone methyltransferase
   2-Demethylmenaquinone 8 + S-Adenosyl-L-methionine => S-Adenosyl-L-homocysteine + H+ + Menaquinone 8  (cytosol)
   Genes: WP_091597980.1

38. 4-amino-2-methyl-5-phosphomethylpyrimidine synthetase
   5-amino-1-(5-phospho-D-ribosyl)imidazole + H2O => 4-Amino-2-methyl-5-phosphomethylpyrimidine + 2 Formate + 4 H+  (cytosol)
   Genes: WP_091594991.1

39. Phosphomethylpyrimidine kinase, EC 2.7.4.7
   4-Amino-2-methyl-5-phosphomethylpyrimidine + ATP => 2-Methyl-4-amino-5-hydroxymethylpyrimidine diphosphate + ADP  (cytosol)
   Genes: WP_091594989.1

40. 2-Methyl-4-amino-5-hydroxymethylpyrimidine diphosphatase
   2-Methyl-4-amino-5-hydroxymethylpyrimidine diphosphate + H2O => 4-Amino-2-methyl-5-phosphomethylpyrimidine + H+ + Phosphate  (cytosol)
   Genes: WP_091593920.1 or WP_091597612.1

41. 4-amino-2-methyl-5-phosphomethylpyrimidine synthetase
   5-amino-1-(5-phospho-D-ribosyl)imidazole + H2O + Nicotinamide adenine dinucleotide => 4-Amino-2-methyl-5-phosphomethylpyrimidine + 2 Formate + 3 H+ + Nicotinamide adenine dinucleotide - reduced  (cytosol)
   Genes: WP_091594991.1

42. Aspartate 1-decarboxylase, EC 4.1.1.15
   L-Aspartate + H+ => Beta-Alanine + CO2  (cytosol)
   Genes: WP_091589110.1 or WP_091594345.1

43. Pantothenate synthase, EC 6.3.2.1
   Beta-Alanine + ATP + (R)-Pantoate => AMP + H+ + (R)-Pantothenate + Diphosphate  (cytosol)
   Genes: WP_091594343.1

44. Pantothenate kinase, EC 2.7.1.33
   ATP + (R)-Pantothenate => D-4'-Phosphopantothenate + ADP + H+  (cytosol)
   Genes: WP_091594357.1

45. Phosphopantothenate-cysteine ligase, EC 6.3.2.5
   D-4'-Phosphopantothenate + CTP + L-Cysteine => N-((R)-4-Phosphopantothenoyl)-L-cysteine + CMP + H+ + Diphosphate  (cytosol)
   Genes: WP_091589669.1 or WP_091596274.1

46. Phosphopantothenoylcysteine decarboxylase, EC 4.1.1.36
   N-((R)-4-Phosphopantothenoyl)-L-cysteine + H+ => CO2 + Pantetheine 4'-phosphate  (cytosol)
   Genes: WP_091589669.1 or WP_091596274.1 or WP_091597819.1 or WP_091597871.1

47. Pantetheine-phosphate adenylyltransferase, EC 2.7.7.3
   ATP + H+ + Pantetheine 4'-phosphate => Dephospho-CoA + Diphosphate  (cytosol)
   Genes: WP_091589070.1 or WP_091591097.1

48. Dephospho-CoA kinase, EC 2.7.1.24
   ATP + Dephospho-CoA => ADP + Coenzyme A + H+  (cytosol)
   Genes: WP_091596952.1

49. L-aspartate oxidase, EC 1.5.99
   L-Aspartate + Fumarate => H+ + Iminoaspartate + Succinate  (cytosol)
   Genes: WP_091594349.1

50. Quinolinate synthase, EC 2.5.1.72
   Dihydroxyacetone phosphate + Iminoaspartate => 2 H2O + Phosphate + Quinolinate  (cytosol)
   Genes: WP_091599603.1

51. Nicotinate-nucleotide diphosphorylase (carboxylating), EC 2.4.2.19
   2 H+ + 5-Phospho-alpha-D-ribose 1-diphosphate + Quinolinate => CO2 + Nicotinate D-ribonucleotide + Diphosphate  (cytosol)
   Genes: WP_091594353.1

52. Biotin synthase (ala-L producing)
   L-Cysteine + Dethiobiotin => L-Alanine + Biotin + 2 H+  (cytosol)
   Genes: WP_091590484.1

53. Biotin synthase, EC 2.8.1.6
   Dethiobiotin + 2 Sulfur <=> Biotin + Hydrogen sulfide  (cytosol)
   Genes: WP_091590484.1

54. Cobinamide adenyltransferase, EC 2.5.1.17
   ATP + Cobinamide + H+ <=> Adenosyl cobinamide + Inorganic triphosphate  (cytosol)
   Genes: WP_091589036.1

55. Cob(I)alamin adenosyltransferase, EC 2.5.1.17
   ATP + Cob(I)alamin + H+ <=> Adenosylcobalamin + Inorganic triphosphate  (cytosol)
   Genes: WP_091589036.1

56. Cobinamide adenyltransferase
   ATP + Cobinamide + H2O => Adenosyl cobinamide + Phosphate + Diphosphate  (cytosol)

57. Cob(I)alamin adenosyltransferase, EC 2.5.1.17
   ATP + Cob(I)alamin + H2O => Adenosylcobalamin + Phosphate + Diphosphate  (cytosol)

58. 3,4-Dihydroxy-2-butanone-4-phosphate synthase, EC 4.1.99.12
   D-Ribulose 5-phosphate => 3,4-dihydroxy-2-butanone 4-phosphate + Formate + H+  (cytosol)
   Genes: WP_091588730.1

59. Riboflavin synthase, EC 2.5.1.78
   4-(1-D-Ribitylamino)-5-aminouracil + 3,4-dihydroxy-2-butanone 4-phosphate => 6,7-Dimethyl-8-(1-D-ribityl)lumazine + 2 H2O + Phosphate  (cytosol)

60. Riboflavin synthase, EC 2.5.1.9
   2 6,7-Dimethyl-8-(1-D-ribityl)lumazine => 4-(1-D-Ribitylamino)-5-aminouracil + Riboflavin  (cytosol)

61. Riboflavin kinase, EC 2.7.1.26
   ATP + Riboflavin => ADP + FMN + H+  (cytosol)
   Genes: WP_091590886.1 or WP_091598313.1

62. FMN adenylyltransferase, EC 2.7.7.2
   ATP + FMN + H+ => Flavin adenine dinucleotide oxidized + Diphosphate  (cytosol)
   Genes: WP_091590886.1

63. FMN reductase, EC 1.5.1.42
   FMN + H+ + Nicotinamide adenine dinucleotide - reduced => Reduced FMN + Nicotinamide adenine dinucleotide  (cytosol)
   Genes: WP_091587901.1 or WP_091589076.1 or WP_091589631.1 or WP_091590959.1

64. FMN reductase, EC 1.5.1.39
   FMN + H+ + Nicotinamide adenine dinucleotide phosphate - reduced => Reduced FMN + Nicotinamide adenine dinucleotide phosphate  (cytosol)
   Genes: WP_091587901.1 or WP_091589076.1 or WP_091589631.1

65. 2 3 dihydroxybenzoylserine hydrolase
   2,3-dihydroxybenzoylserine + H2O => 2,3-Dihydroxybenzoate + H+ + L-Serine  (cytosol)

66. 2,3-dihydroxybenzoate adenylate synthase, EC 2.7.7.58
   2,3-Dihydroxybenzoate + ATP + H+ => (2,3-Dihydroxybenzoyl)adenylate + Diphosphate  (cytosol)
   Genes: WP_091589957.1

67. Enterochelin synthase
   3 (2,3-Dihydroxybenzoyl)adenylate + 3 L-seryl-AMP => 6 AMP + Enterochelin + 9 H+  (cytosol)
   Genes: WP_091588897.1 or WP_091592534.1

68. 2,3-dihydroxybenzoate adenylate synthase, EC 2.7.7.58
   2,3-Dihydroxybenzoate + ATP => (2,3-Dihydroxybenzoyl)adenylate + Diphosphate  (cytosol)
   Genes: WP_091589957.1

69. (L-seryl)adenylate synthase
   ATP + H+ + L-Serine <=> Diphosphate + L-seryl-AMP  (cytosol)
   Genes: WP_091588877.1 or WP_091589543.1

70. 1-Deoxy-D-xylulose kinase, EC 2.7.1
   ATP + 1-deoxy-D-xylulose => ADP + 1-deoxy-D-xylulose 5-phosphate + H+  (cytosol)
   Genes: WP_091595643.1

71. Erythrose 4-phosphate dehydrogenase, EC 1.2.1.72
   D-Erythrose 4-phosphate + H2O + Nicotinamide adenine dinucleotide <=> 4-Phospho-D-erythronate + 2 H+ + Nicotinamide adenine dinucleotide - reduced  (cytosol)

72. Erythronate 4-phosphate (4per) dehydrogenase, EC 1.1.1.290
   4-Phospho-D-erythronate + Nicotinamide adenine dinucleotide <=> H+ + Nicotinamide adenine dinucleotide - reduced + 2-Oxo-3-hydroxy-4-phosphobutanoate  (cytosol)

73. O-Phospho-4-hydroxy-L-threonine:2-oxoglutarate aminotransferase, EC 2.6.1.52
   L-Glutamate + 2-Oxo-3-hydroxy-4-phosphobutanoate <=> 2-Oxoglutarate + O-Phospho-4-hydroxy-L-threonine  (cytosol)
   Genes: WP_091599039.1

74. 4-Hydroxy-L-threonine synthase, EC 4.2.3.1
   H2O + O-Phospho-4-hydroxy-L-threonine => 4-Hydroxy-L-threonine + Phosphate  (cytosol)
   Genes: WP_091595498.1

75. GDP diphosphokinase, EC 2.7.6.5
   ATP + GDP => AMP + H+ + Guanosine 3',5'-bis(diphosphate)  (cytosol)

76. Guanosine-3',5'-bis(diphosphate) 3'-diphosphatase, EC 3.1.7.2
   H2O + Guanosine 3',5'-bis(diphosphate) => GDP + Diphosphate  (cytosol)
   Genes: WP_091592273.1

77. Gamma-glutamylcysteine synthetase, EC 6.3.2.2
   ATP + L-Cysteine + L-Glutamate => ADP + Gamma-L-Glutamyl-L-cysteine + H+ + Phosphate  (cytosol)
   Genes: WP_091589379.1

78. Glutathione synthetase, EC 6.3.2.3
   ATP + Gamma-L-Glutamyl-L-cysteine + Glycine => ADP + Reduced glutathione + H+ + Phosphate  (cytosol)

79. Glutathione oxidoreductase, EC 1.8.1.7
   Oxidized glutathione + H+ + Nicotinamide adenine dinucleotide phosphate - reduced <=> 2 Reduced glutathione + Nicotinamide adenine dinucleotide phosphate  (cytosol)

80. Glutathione hydralase (periplasmic), EC 3.4.19, 3.4.19.13
   Reduced glutathione + H2O => Cys-Gly + L-Glutamate  (periplasm)

81. GTP cyclohydrolase I, EC 3.5.4.16
   GTP + H2O => 2-Amino-4-hydroxy-6-(erythro-1,2,3-trihydroxypropyl)dihydropteridine triphosphate + Formate + H+  (cytosol)
   Genes: WP_091594291.1

82. Dihydroneopterin triphosphate pyrophosphatase, EC 3.6.1.67
   2-Amino-4-hydroxy-6-(erythro-1,2,3-trihydroxypropyl)dihydropteridine triphosphate + H2O => Dihydroneopterin monophosphate + H+ + Diphosphate  (cytosol)
   Genes: WP_091589542.1 or WP_091589766.1 or WP_091592680.1 or WP_091595107.1 or WP_091595109.1 or WP_091595228.1 or WP_091596311.1

83. Dihydroneopterin monophosphate dephosphorylase, EC 3.6.1.-
   Dihydroneopterin monophosphate + H2O => Dihydroneopterin + Phosphate  (cytosol)
   Genes: WP_091589766.1 or WP_091594223.1

84. Dihydroneopterin aldolase reversible, EC 4.1.2.25
   Dihydroneopterin <=> 6-hydroxymethyl dihydropterin + Glycolaldehyde  (cytosol)
   Genes: WP_091594319.1

85. 6-hydroxymethyl-dihydropterin pyrophosphokinase, EC 2.7.6.3
   6-hydroxymethyl dihydropterin + ATP => 6-hydroxymethyl-dihydropterin pyrophosphate + AMP + H+  (cytosol)

86. GTP cyclohydrolase II (25drapp), EC 3.5.4.25
   GTP + 3 H2O => 2,5-Diamino-6-(ribosylamino)-4-(3H)-pyrimidinone 5'-phosphate + Formate + 2 H+ + Diphosphate  (cytosol)
   Genes: WP_091588730.1

87. Diaminohydroxyphosphoribosylaminopryrimidine deaminase (25drapp), EC 3.5.4.26
   2,5-Diamino-6-(ribosylamino)-4-(3H)-pyrimidinone 5'-phosphate + H+ + H2O => 5-Amino-6-(5'-phosphoribosylamino)uracil + Ammonium  (cytosol)
   Genes: WP_091589657.1

88. 5-amino-6-(5-phosphoribosylamino)uracil reductase, EC 1.1.1.193
   5-Amino-6-(5'-phosphoribosylamino)uracil + H+ + Nicotinamide adenine dinucleotide phosphate - reduced => 5-Amino-6-(5'-phosphoribitylamino)uracil + Nicotinamide adenine dinucleotide phosphate  (cytosol)
   Genes: WP_091589657.1 or WP_091590530.1

89. Pyrimidine phosphatase, EC 3.1.3.-
   5-Amino-6-(5'-phosphoribitylamino)uracil + H2O => 4-(1-D-Ribitylamino)-5-aminouracil + Phosphate  (cytosol)

90. GTP diphosphokinase, EC 2.7.6.5
   ATP + GTP => AMP + Guanosine 3'-diphosphate 5'-triphosphate + H+  (cytosol)
   Genes: WP_091589711.1

91. Guanosine 3'-diphosphate 5'-triphosphate 3'-diphosphatase, EC 3.1.7.2
   Guanosine 3'-diphosphate 5'-triphosphate + H2O => GTP + Diphosphate  (cytosol)
   Genes: WP_091592273.1

92. Hydroxymethylpyrimidine kinase (ATP), EC 2.7.1.49
   4-Amino-5-hydroxymethyl-2-methylpyrimidine + ATP => 4-Amino-2-methyl-5-phosphomethylpyrimidine + ADP + H+  (cytosol)
   Genes: WP_091594989.1

93. 3-methyl-2-oxobutanoate hydroxymethyltransferase, EC 2.1.2.11
   3-Methyl-2-oxobutanoate + H2O + 5,10-Methylenetetrahydrofolate => 2-Dehydropantoate + 5,6,7,8-Tetrahydrofolate  (cytosol)
   Genes: WP_091596322.1

94. 2-dehydropantoate 2-reductase, EC 1.1.1.169
   2-Dehydropantoate + H+ + Nicotinamide adenine dinucleotide phosphate - reduced => Nicotinamide adenine dinucleotide phosphate + (R)-Pantoate  (cytosol)
   Genes: WP_091591205.1 or WP_091592336.1

95. NAD diphosphatase, EC 3.6.1.9
   H2O + Nicotinamide adenine dinucleotide => AMP + 2 H+ + NMN  (cytosol)
   Genes: WP_091591249.1 or WP_091594097.1 or WP_091595292.1

96. Nicotinamide-nucleotide adenylyltransferase, EC 2.7.7.18
   ATP + H+ + NMN => Nicotinamide adenine dinucleotide + Diphosphate  (cytosol)
   Genes: WP_091599666.1

97. NAD kinase, EC 2.7.1.23
   ATP + Nicotinamide adenine dinucleotide => ADP + H+ + Nicotinamide adenine dinucleotide phosphate  (cytosol)
   Genes: WP_091589599.1 or WP_091589886.1

98. NAD nucleosidase, EC 3.5.1.-
   H2O + Nicotinamide adenine dinucleotide => ADPribose + H+ + Nicotinamide  (cytosol)

99. Nicotinamidase, EC 3.5.1.19
   H2O + Nicotinamide => Nicotinate + Ammonium  (cytosol)
   Genes: WP_091589186.1 or WP_091591619.1

100. Nicotinic acid mononucleotide pyrophosphorylase, EC 6.3.4.21
   ATP + H2O + Nicotinate + 5-Phospho-alpha-D-ribose 1-diphosphate => ADP + Nicotinate D-ribonucleotide + Phosphate + Diphosphate  (cytosol)
   Genes: WP_091591617.1

101. NAD synthase (nh3), EC 6.3.1.5
   ATP + Deamino-NAD+ + Ammonium => AMP + H+ + Nicotinamide adenine dinucleotide + Diphosphate  (cytosol)
   Genes: WP_091596324.1

102. Ribosylnicotinamide kinase, EC 2.7.1.22
   ATP + N Ribosylnicotinamide C11H15N2O5 => ADP + H+ + NMN  (cytosol)
   Genes: WP_091599497.1 or WP_091599666.1

103. Tyrosine lyase, EC 4.1.99.19
   S-Adenosyl-L-methionine + Nicotinamide adenine dinucleotide phosphate - reduced + L-Tyrosine => P-Cresol + 5'-Deoxyadenosine + Dehydroglycine + H+ + L-Methionine + Nicotinamide adenine dinucleotide phosphate  (cytosol)

104. 5'-deoxyadenosine nuclosidase
   5'-Deoxyadenosine + H2O => 5'-deoxyribose + Adenine  (cytosol)

105. Coproporphyrinogen oxidase (O2 required), EC 1.3.3.3
   Coproporphyrinogen III + 2 H+ + O2 => 2 CO2 + 2 H2O + Protoporphyrinogen IX  (cytosol)
   Genes: WP_091595964.1

106. Protoporphyrinogen oxidase (aerobic), EC 1.3.3.4
   1.5 O2 + Protoporphyrinogen IX => 3 H2O + Protoporphyrin  (cytosol)
   Genes: WP_091590615.1 or WP_091595518.1 or WP_091596108.1

107. Ferrochelatase, EC 4.99.1.1
   Fe2+ + Protoporphyrin => 2 H+ + Protoheme  (cytosol)
   Genes: WP_091597257.1

108. Glutamate-1-semialdehyde aminotransferase, EC 5.4.3.8
   L-Glutamate 1-semialdehyde <=> 5-Amino-4-oxopentanoate  (cytosol)
   Genes: WP_091593331.1

109. Porphobilinogen synthase, EC 4.2.1.24
   2 5-Amino-4-oxopentanoate => H+ + 2 H2O + Porphobilinogen  (cytosol)
   Genes: WP_091594731.1

110. Hydroxymethylbilane synthase, EC 4.3.1.8
   H2O + 4 Porphobilinogen => Hydroxymethylbilane + 4 Ammonium  (cytosol)
   Genes: WP_091594727.1

111. Uroporphyrinogen-III synthase, EC 4.2.1.75
   Hydroxymethylbilane => H2O + Uroporphyrinogen III  (cytosol)
   Genes: WP_091594729.1

112. Uroporphyrinogen methyltransferase, EC 2.1.1.107
   2 S-Adenosyl-L-methionine + Uroporphyrinogen III => 2 S-Adenosyl-L-homocysteine + Dihydrosirohydrochlorin + H+  (cytosol)
   Genes: WP_091595772.1

113. Sirohydrochlorin dehydrogenase (NAD), EC 1.3.1.76
   Dihydrosirohydrochlorin + Nicotinamide adenine dinucleotide => H+ + Nicotinamide adenine dinucleotide - reduced + Sirohydrochlorin  (cytosol)
   Genes: WP_091595772.1

114. Sirohydrochlorin ferrochelatase, EC 4.99.1.4
   Fe2+ + Sirohydrochlorin => 3 H+ + Siroheme  (cytosol)
   Genes: WP_091595772.1

115. SHCHD3
   Dihydrosirohydrochlorin + Nicotinamide adenine dinucleotide => H+ + Nicotinamide adenine dinucleotide - reduced + Sirohydrochlorin 2  (cytosol)
   Genes: WP_091595772.1

116. Uroporphyrinogen decarboxylase (uroporphyrinogen III), EC 4.1.1.37
   4 H+ + Uroporphyrinogen III => 4 CO2 + Coproporphyrinogen III  (cytosol)
   Genes: WP_091590617.1

117. Glutamyl-tRNA reductase, EC 1.2.1.70
   L-Glutamyl-tRNA(Glu) + H+ + Nicotinamide adenine dinucleotide phosphate - reduced => L-Glutamate 1-semialdehyde + Nicotinamide adenine dinucleotide phosphate + TRNA (Glu)  (cytosol)
   Genes: WP_091594725.1

118. Glutamyl-tRNA synthetase, EC 6.1.1.24
   ATP + L-Glutamate + TRNA (Glu) => AMP + L-Glutamyl-tRNA(Glu) + Diphosphate  (cytosol)
   Genes: WP_091596213.1